Thhalv10017149m.g targets (part 2 of 2)
Eutrema salsugineum, PlantRegMap

Method: promoter motif matches that lie in conserved elements or pass the FunTFBS conservation filter

Targets with a motif in a conserved element, continued:
Thhalv10008683m.g, Thhalv10008684m.g, Thhalv10008690m.g, Thhalv10008703m.g, Thhalv10008738m.g, Thhalv10008783m.g, Thhalv10008791m.g, Thhalv10008837m.g, Thhalv10008868m.g, Thhalv10008878m.g, Thhalv10008926m.g, Thhalv10008942m.g, Thhalv10008970m.g, Thhalv10009015m.g, Thhalv10009017m.g, Thhalv10009027m.g, Thhalv10009033m.g, Thhalv10009044m.g, Thhalv10009051m.g, Thhalv10009096m.g, Thhalv10009117m.g, Thhalv10009118m.g, Thhalv10009159m.g, Thhalv10009178m.g, Thhalv10009195m.g,
Thhalv10009236m.g, Thhalv10009285m.g, Thhalv10009321m.g, Thhalv10009325m.g, Thhalv10009327m.g, Thhalv10009358m.g, Thhalv10009402m.g, Thhalv10009408m.g, Thhalv10009418m.g, Thhalv10009436m.g, Thhalv10009524m.g, Thhalv10009626m.g, Thhalv10009671m.g, Thhalv10009686m.g, Thhalv10009689m.g, Thhalv10009707m.g, Thhalv10009724m.g, Thhalv10009755m.g, Thhalv10009773m.g, Thhalv10009776m.g, Thhalv10009816m.g, Thhalv10009825m.g, Thhalv10009828m.g, Thhalv10009847m.g, Thhalv10009863m.g,
Thhalv10009880m.g, Thhalv10009934m.g, Thhalv10009964m.g, Thhalv10009970m.g, Thhalv10009985m.g, Thhalv10009998m.g, Thhalv10010007m.g, Thhalv10010031m.g, Thhalv10010060m.g, Thhalv10010075m.g, Thhalv10010103m.g, Thhalv10010115m.g, Thhalv10010119m.g, Thhalv10010153m.g, Thhalv10010160m.g, Thhalv10010169m.g, Thhalv10010175m.g, Thhalv10010185m.g, Thhalv10010256m.g, Thhalv10010283m.g, Thhalv10010295m.g, Thhalv10010298m.g, Thhalv10010305m.g, Thhalv10010312m.g, Thhalv10010337m.g,
Thhalv10010357m.g, Thhalv10010367m.g, Thhalv10010381m.g, Thhalv10010411m.g, Thhalv10010414m.g, Thhalv10010423m.g, Thhalv10010426m.g, Thhalv10010445m.g, Thhalv10010448m.g, Thhalv10010478m.g, Thhalv10010481m.g, Thhalv10010498m.g, Thhalv10010514m.g, Thhalv10010548m.g, Thhalv10010558m.g, Thhalv10010561m.g, Thhalv10010582m.g, Thhalv10010606m.g, Thhalv10010688m.g, Thhalv10010715m.g, Thhalv10010782m.g, Thhalv10010783m.g, Thhalv10010849m.g, Thhalv10010899m.g, Thhalv10010909m.g,
Thhalv10010914m.g, Thhalv10010981m.g, Thhalv10011000m.g, Thhalv10011023m.g, Thhalv10011065m.g, Thhalv10011070m.g, Thhalv10011161m.g, Thhalv10011170m.g, Thhalv10011171m.g, Thhalv10011215m.g, Thhalv10011221m.g, Thhalv10011296m.g, Thhalv10011303m.g, Thhalv10011306m.g, Thhalv10011307m.g, Thhalv10011316m.g, Thhalv10011318m.g, Thhalv10011377m.g, Thhalv10011415m.g, Thhalv10011439m.g, Thhalv10011454m.g, Thhalv10011468m.g, Thhalv10011480m.g, Thhalv10011503m.g, Thhalv10011512m.g,
Thhalv10011534m.g, Thhalv10011551m.g, Thhalv10011564m.g, Thhalv10011571m.g, Thhalv10011590m.g, Thhalv10011650m.g, Thhalv10011676m.g, Thhalv10011709m.g, Thhalv10011737m.g, Thhalv10011789m.g, Thhalv10011859m.g, Thhalv10011901m.g, Thhalv10011996m.g, Thhalv10011997m.g, Thhalv10012153m.g, Thhalv10012201m.g, Thhalv10012251m.g, Thhalv10012308m.g, Thhalv10012329m.g, Thhalv10012372m.g, Thhalv10012374m.g, Thhalv10012402m.g, Thhalv10012403m.g, Thhalv10012459m.g, Thhalv10012463m.g,
Thhalv10012480m.g, Thhalv10012516m.g, Thhalv10012522m.g, Thhalv10012544m.g, Thhalv10012545m.g, Thhalv10012552m.g, Thhalv10012592m.g, Thhalv10012600m.g, Thhalv10012615m.g, Thhalv10012647m.g, Thhalv10012652m.g, Thhalv10012661m.g, Thhalv10012678m.g, Thhalv10012680m.g, Thhalv10012690m.g, Thhalv10012699m.g, Thhalv10012711m.g, Thhalv10012715m.g, Thhalv10012720m.g, Thhalv10012734m.g, Thhalv10012748m.g, Thhalv10012753m.g, Thhalv10012777m.g, Thhalv10012782m.g, Thhalv10012783m.g,
Thhalv10012806m.g, Thhalv10012890m.g, Thhalv10012891m.g, Thhalv10012894m.g, Thhalv10012905m.g, Thhalv10012922m.g, Thhalv10012953m.g, Thhalv10012990m.g, Thhalv10013008m.g, Thhalv10013011m.g, Thhalv10013015m.g, Thhalv10013035m.g, Thhalv10013039m.g, Thhalv10013050m.g, Thhalv10013077m.g, Thhalv10013088m.g, Thhalv10013102m.g, Thhalv10013104m.g, Thhalv10013114m.g, Thhalv10013162m.g, Thhalv10013195m.g, Thhalv10013198m.g, Thhalv10013206m.g, Thhalv10013222m.g, Thhalv10013252m.g,
Thhalv10013274m.g, Thhalv10013289m.g, Thhalv10013351m.g, Thhalv10013361m.g, Thhalv10013364m.g, Thhalv10013378m.g, Thhalv10013397m.g, Thhalv10013440m.g, Thhalv10013469m.g, Thhalv10013484m.g, Thhalv10013493m.g, Thhalv10013543m.g, Thhalv10013545m.g, Thhalv10013569m.g, Thhalv10013571m.g, Thhalv10013588m.g, Thhalv10013622m.g, Thhalv10013654m.g, Thhalv10013671m.g, Thhalv10013692m.g, Thhalv10013700m.g, Thhalv10013734m.g, Thhalv10013747m.g, Thhalv10013751m.g, Thhalv10013757m.g,
Thhalv10013760m.g, Thhalv10013861m.g, Thhalv10013887m.g, Thhalv10013888m.g, Thhalv10013892m.g, Thhalv10013921m.g, Thhalv10013953m.g, Thhalv10013965m.g, Thhalv10013967m.g, Thhalv10013981m.g, Thhalv10013996m.g, Thhalv10014005m.g, Thhalv10014006m.g, Thhalv10014046m.g, Thhalv10014049m.g, Thhalv10014060m.g, Thhalv10014088m.g, Thhalv10014094m.g, Thhalv10014107m.g, Thhalv10014121m.g, Thhalv10014122m.g, Thhalv10014124m.g, Thhalv10014201m.g, Thhalv10014227m.g, Thhalv10014355m.g,
Thhalv10014414m.g, Thhalv10014432m.g, Thhalv10014435m.g, Thhalv10014489m.g, Thhalv10014512m.g, Thhalv10014528m.g, Thhalv10014531m.g, Thhalv10014592m.g, Thhalv10014612m.g, Thhalv10014626m.g, Thhalv10014692m.g, Thhalv10014736m.g, Thhalv10014797m.g, Thhalv10014808m.g, Thhalv10014812m.g, Thhalv10014813m.g, Thhalv10014829m.g, Thhalv10014833m.g, Thhalv10014837m.g, Thhalv10014851m.g, Thhalv10014875m.g, Thhalv10014876m.g, Thhalv10014928m.g, Thhalv10014941m.g, Thhalv10014952m.g,
Thhalv10014954m.g, Thhalv10014999m.g, Thhalv10015010m.g, Thhalv10015037m.g, Thhalv10015103m.g, Thhalv10015174m.g, Thhalv10015186m.g, Thhalv10015202m.g, Thhalv10015237m.g, Thhalv10015291m.g, Thhalv10015336m.g, Thhalv10015345m.g, Thhalv10015370m.g, Thhalv10015391m.g, Thhalv10015395m.g, Thhalv10015434m.g, Thhalv10015488m.g, Thhalv10015544m.g, Thhalv10015680m.g, Thhalv10015733m.g, Thhalv10015784m.g, Thhalv10015791m.g, Thhalv10015802m.g, Thhalv10015815m.g, Thhalv10015868m.g,
Thhalv10015871m.g, Thhalv10015931m.g, Thhalv10015952m.g, Thhalv10015969m.g, Thhalv10016043m.g, Thhalv10016057m.g, Thhalv10016083m.g, Thhalv10016090m.g, Thhalv10016100m.g, Thhalv10016125m.g, Thhalv10016134m.g, Thhalv10016137m.g, Thhalv10016142m.g, Thhalv10016172m.g, Thhalv10016179m.g, Thhalv10016181m.g, Thhalv10016197m.g, Thhalv10016228m.g, Thhalv10016252m.g, Thhalv10016271m.g, Thhalv10016322m.g, Thhalv10016337m.g, Thhalv10016347m.g, Thhalv10016356m.g, Thhalv10016362m.g,
Thhalv10016366m.g, Thhalv10016407m.g, Thhalv10016442m.g, Thhalv10016446m.g, Thhalv10016480m.g, Thhalv10016489m.g, Thhalv10016510m.g, Thhalv10016520m.g, Thhalv10016538m.g, Thhalv10016551m.g, Thhalv10016555m.g, Thhalv10016606m.g, Thhalv10016626m.g, Thhalv10016628m.g, Thhalv10016654m.g, Thhalv10016662m.g, Thhalv10016668m.g, Thhalv10016684m.g, Thhalv10016838m.g, Thhalv10016896m.g, Thhalv10016961m.g, Thhalv10016966m.g, Thhalv10016998m.g, Thhalv10017006m.g, Thhalv10017016m.g,
Thhalv10017061m.g, Thhalv10017070m.g, Thhalv10017086m.g, Thhalv10017095m.g, Thhalv10017135m.g, Thhalv10017141m.g, Thhalv10017177m.g, Thhalv10017217m.g, Thhalv10017243m.g, Thhalv10017245m.g, Thhalv10017282m.g, Thhalv10017341m.g, Thhalv10017356m.g, Thhalv10017362m.g, Thhalv10017364m.g, Thhalv10017367m.g, Thhalv10017440m.g, Thhalv10017534m.g, Thhalv10017557m.g, Thhalv10017566m.g, Thhalv10017701m.g, Thhalv10017703m.g, Thhalv10017735m.g, Thhalv10017741m.g, Thhalv10017783m.g,
Thhalv10017822m.g, Thhalv10017869m.g, Thhalv10017872m.g, Thhalv10017924m.g, Thhalv10017935m.g, Thhalv10018004m.g, Thhalv10018029m.g, Thhalv10018091m.g, Thhalv10018098m.g, Thhalv10018115m.g, Thhalv10018132m.g, Thhalv10018176m.g, Thhalv10018180m.g, Thhalv10018184m.g, Thhalv10018219m.g, Thhalv10018253m.g, Thhalv10018265m.g, Thhalv10018267m.g, Thhalv10018278m.g, Thhalv10018279m.g, Thhalv10018303m.g, Thhalv10018309m.g, Thhalv10018312m.g, Thhalv10018319m.g, Thhalv10018334m.g,
Thhalv10018336m.g, Thhalv10018360m.g, Thhalv10018391m.g, Thhalv10018393m.g, Thhalv10018429m.g, Thhalv10018430m.g, Thhalv10018522m.g, Thhalv10018581m.g, Thhalv10018601m.g, Thhalv10018615m.g, Thhalv10018680m.g, Thhalv10018683m.g, Thhalv10018706m.g, Thhalv10018756m.g, Thhalv10018759m.g, Thhalv10018762m.g, Thhalv10018790m.g, Thhalv10018838m.g, Thhalv10018864m.g, Thhalv10018937m.g, Thhalv10018950m.g, Thhalv10018969m.g, Thhalv10018989m.g, Thhalv10018994m.g, Thhalv10019026m.g,
Thhalv10019052m.g, Thhalv10019066m.g, Thhalv10019088m.g, Thhalv10019092m.g, Thhalv10019106m.g, Thhalv10019117m.g, Thhalv10019120m.g, Thhalv10019131m.g, Thhalv10019154m.g, Thhalv10019166m.g, Thhalv10019170m.g, Thhalv10019177m.g, Thhalv10019211m.g, Thhalv10019307m.g, Thhalv10019314m.g, Thhalv10019342m.g, Thhalv10019343m.g, Thhalv10019351m.g, Thhalv10019434m.g, Thhalv10019455m.g, Thhalv10019475m.g, Thhalv10019654m.g, Thhalv10019689m.g, Thhalv10019702m.g, Thhalv10019732m.g,
Thhalv10019748m.g, Thhalv10019779m.g, Thhalv10019788m.g, Thhalv10019796m.g, Thhalv10019826m.g, Thhalv10019854m.g, Thhalv10019859m.g, Thhalv10019869m.g, Thhalv10019881m.g, Thhalv10019901m.g, Thhalv10019930m.g, Thhalv10019935m.g, Thhalv10019957m.g, Thhalv10019976m.g, Thhalv10020005m.g, Thhalv10020013m.g, Thhalv10020015m.g, Thhalv10020033m.g, Thhalv10020039m.g, Thhalv10020046m.g, Thhalv10020072m.g, Thhalv10020076m.g, Thhalv10020086m.g, Thhalv10020100m.g, Thhalv10020101m.g,
Thhalv10020102m.g, Thhalv10020109m.g, Thhalv10020126m.g, Thhalv10020161m.g, Thhalv10020178m.g, Thhalv10020222m.g, Thhalv10020243m.g, Thhalv10020260m.g, Thhalv10020261m.g, Thhalv10020293m.g, Thhalv10020337m.g, Thhalv10020338m.g, Thhalv10020367m.g, Thhalv10020381m.g, Thhalv10020405m.g, Thhalv10020471m.g, Thhalv10020476m.g, Thhalv10020482m.g, Thhalv10020485m.g, Thhalv10020559m.g, Thhalv10020620m.g, Thhalv10020633m.g, Thhalv10020636m.g, Thhalv10020646m.g, Thhalv10020660m.g,
Thhalv10020668m.g, Thhalv10020683m.g, Thhalv10020685m.g, Thhalv10020687m.g, Thhalv10020690m.g, Thhalv10020692m.g, Thhalv10020720m.g, Thhalv10020730m.g, Thhalv10020789m.g, Thhalv10020815m.g, Thhalv10020817m.g, Thhalv10020825m.g, Thhalv10020828m.g, Thhalv10020846m.g, Thhalv10020851m.g, Thhalv10020955m.g, Thhalv10020962m.g, Thhalv10020966m.g, Thhalv10020980m.g, Thhalv10021010m.g, Thhalv10021012m.g, Thhalv10021018m.g, Thhalv10021026m.g, Thhalv10021053m.g, Thhalv10021096m.g,
Thhalv10021141m.g, Thhalv10021142m.g, Thhalv10021156m.g, Thhalv10021157m.g, Thhalv10021184m.g, Thhalv10021196m.g, Thhalv10021197m.g, Thhalv10021218m.g, Thhalv10021243m.g, Thhalv10021263m.g, Thhalv10021279m.g, Thhalv10021291m.g, Thhalv10021296m.g, Thhalv10021312m.g, Thhalv10021359m.g, Thhalv10021362m.g, Thhalv10021373m.g, Thhalv10021375m.g, Thhalv10021380m.g, Thhalv10021383m.g, Thhalv10021391m.g, Thhalv10021435m.g, Thhalv10021482m.g, Thhalv10021487m.g, Thhalv10021503m.g,
Thhalv10021519m.g, Thhalv10021543m.g, Thhalv10021546m.g, Thhalv10021563m.g, Thhalv10021608m.g, Thhalv10021622m.g, Thhalv10021632m.g, Thhalv10021697m.g, Thhalv10021715m.g, Thhalv10021734m.g, Thhalv10021751m.g, Thhalv10021768m.g, Thhalv10021777m.g, Thhalv10021887m.g, Thhalv10021898m.g, Thhalv10021920m.g, Thhalv10021922m.g, Thhalv10022038m.g, Thhalv10022134m.g, Thhalv10022167m.g, Thhalv10022191m.g, Thhalv10022201m.g, Thhalv10022204m.g, Thhalv10022304m.g, Thhalv10022333m.g,
Thhalv10022353m.g, Thhalv10022379m.g, Thhalv10022413m.g, Thhalv10022435m.g, Thhalv10022439m.g, Thhalv10022461m.g, Thhalv10022464m.g, Thhalv10022476m.g, Thhalv10022547m.g, Thhalv10022572m.g, Thhalv10022585m.g, Thhalv10022589m.g, Thhalv10022604m.g, Thhalv10022627m.g, Thhalv10022645m.g, Thhalv10022727m.g, Thhalv10022742m.g, Thhalv10022939m.g, Thhalv10022940m.g, Thhalv10023021m.g, Thhalv10023043m.g, Thhalv10023098m.g, Thhalv10023125m.g, Thhalv10023246m.g, Thhalv10023263m.g,
Thhalv10023272m.g, Thhalv10023296m.g, Thhalv10023366m.g, Thhalv10023397m.g, Thhalv10023405m.g, Thhalv10023448m.g, Thhalv10023456m.g, Thhalv10023539m.g, Thhalv10023564m.g, Thhalv10023584m.g, Thhalv10023592m.g, Thhalv10023612m.g, Thhalv10023646m.g, Thhalv10023739m.g, Thhalv10023744m.g, Thhalv10023826m.g, Thhalv10023869m.g, Thhalv10023872m.g, Thhalv10023900m.g, Thhalv10023929m.g, Thhalv10023930m.g, Thhalv10023967m.g, Thhalv10024004m.g, Thhalv10024032m.g, Thhalv10024056m.g,
Thhalv10024139m.g, Thhalv10024146m.g, Thhalv10024154m.g, Thhalv10024182m.g, Thhalv10024197m.g, Thhalv10024200m.g, Thhalv10024246m.g, Thhalv10024269m.g, Thhalv10024270m.g, Thhalv10024297m.g, Thhalv10024374m.g, Thhalv10024401m.g, Thhalv10024425m.g, Thhalv10024449m.g, Thhalv10024455m.g, Thhalv10024479m.g, Thhalv10024482m.g, Thhalv10024489m.g, Thhalv10024497m.g, Thhalv10024519m.g, Thhalv10024527m.g, Thhalv10024542m.g, Thhalv10024580m.g, Thhalv10024609m.g, Thhalv10024628m.g,
Thhalv10024648m.g, Thhalv10024744m.g, Thhalv10024758m.g, Thhalv10024787m.g, Thhalv10024796m.g, Thhalv10024805m.g, Thhalv10024808m.g, Thhalv10024841m.g, Thhalv10024845m.g, Thhalv10024864m.g, Thhalv10024874m.g, Thhalv10024923m.g, Thhalv10024938m.g, Thhalv10024961m.g, Thhalv10024986m.g, Thhalv10025027m.g, Thhalv10025090m.g, Thhalv10025164m.g, Thhalv10025186m.g, Thhalv10025230m.g, Thhalv10025266m.g, Thhalv10025286m.g, Thhalv10025322m.g, Thhalv10025344m.g, Thhalv10025350m.g,
Thhalv10025358m.g, Thhalv10025364m.g, Thhalv10025374m.g, Thhalv10025403m.g, Thhalv10025407m.g, Thhalv10025426m.g, Thhalv10025433m.g, Thhalv10025454m.g, Thhalv10025456m.g, Thhalv10025541m.g, Thhalv10025570m.g, Thhalv10025610m.g, Thhalv10025612m.g, Thhalv10025622m.g, Thhalv10025679m.g, Thhalv10025691m.g, Thhalv10025771m.g, Thhalv10025775m.g, Thhalv10025794m.g, Thhalv10025800m.g, Thhalv10025802m.g, Thhalv10025875m.g, Thhalv10025887m.g, Thhalv10025910m.g, Thhalv10025914m.g,
Thhalv10025946m.g, Thhalv10025964m.g, Thhalv10025993m.g, Thhalv10026008m.g, Thhalv10026036m.g, Thhalv10026041m.g, Thhalv10026051m.g, Thhalv10026070m.g, Thhalv10026106m.g, Thhalv10026108m.g, Thhalv10026144m.g, Thhalv10026152m.g, Thhalv10026162m.g, Thhalv10026170m.g, Thhalv10026187m.g, Thhalv10026250m.g, Thhalv10026272m.g, Thhalv10026280m.g, Thhalv10026317m.g, Thhalv10026347m.g, Thhalv10026361m.g, Thhalv10026380m.g, Thhalv10026434m.g, Thhalv10026440m.g, Thhalv10026477m.g,
Thhalv10026558m.g, Thhalv10026581m.g, Thhalv10026587m.g, Thhalv10026610m.g, Thhalv10026630m.g, Thhalv10026639m.g, Thhalv10026646m.g, Thhalv10026659m.g, Thhalv10026660m.g, Thhalv10026677m.g, Thhalv10026833m.g, Thhalv10026942m.g, Thhalv10026968m.g, Thhalv10026969m.g, Thhalv10027020m.g, Thhalv10027059m.g, Thhalv10027072m.g, Thhalv10027091m.g, Thhalv10027118m.g, Thhalv10027143m.g, Thhalv10027164m.g, Thhalv10027189m.g, Thhalv10027193m.g, Thhalv10027219m.g, Thhalv10027235m.g,
Thhalv10027247m.g, Thhalv10027262m.g, Thhalv10027281m.g, Thhalv10027320m.g, Thhalv10027338m.g, Thhalv10027356m.g, Thhalv10027389m.g, Thhalv10027483m.g, Thhalv10027488m.g, Thhalv10027549m.g, Thhalv10027572m.g, Thhalv10027581m.g, Thhalv10027589m.g, Thhalv10027602m.g, Thhalv10027621m.g, Thhalv10027627m.g, Thhalv10027659m.g, Thhalv10027755m.g, Thhalv10027784m.g, Thhalv10027786m.g, Thhalv10027814m.g, Thhalv10027830m.g, Thhalv10027951m.g, Thhalv10028044m.g, Thhalv10028095m.g,
Thhalv10028144m.g, Thhalv10028160m.g, Thhalv10028221m.g, Thhalv10028262m.g, Thhalv10028284m.g, Thhalv10028289m.g, Thhalv10028386m.g, Thhalv10028406m.g, Thhalv10028426m.g, Thhalv10028436m.g, Thhalv10028465m.g, Thhalv10028541m.g, Thhalv10028542m.g, Thhalv10028574m.g, Thhalv10028584m.g, Thhalv10028638m.g, Thhalv10028644m.g, Thhalv10028645m.g, Thhalv10028700m.g, Thhalv10028731m.g, Thhalv10028744m.g, Thhalv10028762m.g, Thhalv10028766m.g, Thhalv10028768m.g, Thhalv10028781m.g,
Thhalv10028782m.g, Thhalv10028842m.g, Thhalv10028843m.g, Thhalv10028857m.g, Thhalv10028864m.g, Thhalv10028905m.g, Thhalv10028926m.g, Thhalv10028927m.g, Thhalv10028937m.g, Thhalv10028974m.g, Thhalv10028983m.g, Thhalv10029017m.g, Thhalv10029049m.g, Thhalv10029063m.g, Thhalv10029076m.g, Thhalv10029081m.g, Thhalv10029189m.g, Thhalv10029231m.g, Thhalv10029310m.g, Thhalv10029345m.g, Thhalv10029403m.g, Thhalv10029407m.g, Thhalv10029450m.g, Thhalv10029452m.g, Thhalv10029466m.g,
Thhalv10029529m.g
